CTP biosynthesis via de novo pathway in Weissella diestrammenae

Class: Pyrimidine metabolism. Proteins placed by automatic annotation (unreviewed entries).

Sub-pathway: UDP from UMP (UMPK route)
Step 1 of 1: UMP kinase (EC 2.7.4.22). Genes: pyrH (H9L19_00705, A0A7G9T5T3)
  UMP + ATP = UDP + ADP [RHEA:24400]
